MapMan bin: Solute transport > channels
Species: Oryza alta
Database: MapMan bin assignment (PLAZA 5.0)
Identifier: 24.3
Parent bin: Solute transport
Child terms with annotated genes: Solute transport > channels > MIP family (61); Solute transport > channels > anion channel (SLAC) (18); Solute transport > channels > anion channel (QUAC/ALMT) (25); Solute transport > channels > copper cation channel (COPT) (13); Solute transport > channels > magnesium cation transporter (MMgT) (2); Solute transport > channels > calcium-dependent anion channel (Ca-ClC) (1); Solute transport > channels > MCU calcium uniporter complex (13); Solute transport > channels > fluoride anion export channel (FEX) (2); Solute transport > channels > mechanosensitive ion channel (Piezo) (1); Solute transport > channels > VIC superfamily (72); Solute transport > channels > CorA family (33); Solute transport > channels > AMT family (21); Solute transport > channels > mechanosensitive ion channel (MSL) (14); Solute transport > channels > mechanosensitive cation channel (MCA) (2); Solute transport > channels > calcium-permeable channel (OSCA) (22); Solute transport > channels > chloride anion channel (VCCN) (2); Solute transport > channels > ligand-gated cation channel (GLR) (45)

Solute transport > channels > MIP family (61):
GWHGAZTO014275, GWHGAZTO019609, GWHGAZTO078189, GWHGAZTO009168, GWHGAZTO071622, GWHGAZTO091139, GWHGAZTO073938, GWHGAZTO069053, GWHGAZTO043607, GWHGAZTO086483, GWHGAZTO021503, GWHGAZTO082266, GWHGAZTO023748, GWHGAZTO000483, GWHGAZTO039247, GWHGAZTO030795, GWHGAZTO054046, GWHGAZTO030581, GWHGAZTO080237, GWHGAZTO040469, GWHGAZTO065934, GWHGAZTO027718, GWHGAZTO007194, GWHGAZTO080449, GWHGAZTO009368,
GWHGAZTO059503, GWHGAZTO019966, GWHGAZTO082468, GWHGAZTO043612, GWHGAZTO071286, GWHGAZTO091140, GWHGAZTO087590, GWHGAZTO046734, GWHGAZTO046732, GWHGAZTO033416, GWHGAZTO040923, GWHGAZTO043609, GWHGAZTO028409, GWHGAZTO022116, GWHGAZTO037647, GWHGAZTO030865, GWHGAZTO087969, GWHGAZTO091147, GWHGAZTO052512, GWHGAZTO040467, GWHGAZTO093568, GWHGAZTO009046, GWHGAZTO053542, GWHGAZTO061393, GWHGAZTO020761,
GWHGAZTO033218, GWHGAZTO072382, GWHGAZTO077570, GWHGAZTO091143, GWHGAZTO071542, GWHGAZTO061674, GWHGAZTO030529, GWHGAZTO073119, GWHGAZTO098919, GWHGAZTO038899, GWHGAZTO040724

Solute transport > channels > anion channel (SLAC) (18):
- GWHGAZTO002786
- GWHGAZTO003918
- GWHGAZTO031021
- GWHGAZTO033330
- GWHGAZTO033626
- GWHGAZTO036410
- GWHGAZTO040342
- GWHGAZTO040516
- GWHGAZTO042314
- GWHGAZTO053991
- GWHGAZTO054185
- GWHGAZTO055191
- GWHGAZTO056262
- GWHGAZTO080695
- GWHGAZTO082391
- GWHGAZTO082624
- GWHGAZTO085309
- GWHGAZTO089961

Solute transport > channels > anion channel (QUAC/ALMT) (25):
GWHGAZTO038942, GWHGAZTO004932, GWHGAZTO086157, GWHGAZTO029096, GWHGAZTO072239, GWHGAZTO020035, GWHGAZTO057258, GWHGAZTO040566, GWHGAZTO071697, GWHGAZTO071698, GWHGAZTO030951, GWHGAZTO009927, GWHGAZTO038940, GWHGAZTO087628, GWHGAZTO080621, GWHGAZTO038941, GWHGAZTO037955, GWHGAZTO029495, GWHGAZTO006552, GWHGAZTO020037, GWHGAZTO020602, GWHGAZTO079194, GWHGAZTO020036, GWHGAZTO053924, GWHGAZTO086777

Solute transport > channels > copper cation channel (COPT) (13):
- GWHGAZTO005272
- GWHGAZTO005273
- GWHGAZTO024245
- GWHGAZTO029480
- GWHGAZTO034932
- GWHGAZTO048815
- GWHGAZTO051568
- GWHGAZTO057618
- GWHGAZTO074396
- GWHGAZTO079180
- GWHGAZTO083843
- GWHGAZTO095418
- GWHGAZTO097995

Solute transport > channels > magnesium cation transporter (MMgT) (2):
GWHGAZTO015504, GWHGAZTO067324

Solute transport > channels > calcium-dependent anion channel (Ca-ClC) (1):
- GWHGAZTO004634

Solute transport > channels > MCU calcium uniporter complex (13):
GWHGAZTO001360, GWHGAZTO005669, GWHGAZTO009258, GWHGAZTO010234, GWHGAZTO013462, GWHGAZTO019487, GWHGAZTO022951, GWHGAZTO030326, GWHGAZTO061573, GWHGAZTO062466, GWHGAZTO065445, GWHGAZTO071129, GWHGAZTO080016

Solute transport > channels > fluoride anion export channel (FEX) (2):
GWHGAZTO009889, GWHGAZTO062137

Solute transport > channels > mechanosensitive ion channel (Piezo) (1):
- GWHGAZTO002801

Solute transport > channels > VIC superfamily (72):
- GWHGAZTO000633
- GWHGAZTO004108
- GWHGAZTO004387
- GWHGAZTO004550
- GWHGAZTO004747
- GWHGAZTO005124
- GWHGAZTO006178
- GWHGAZTO013833
- GWHGAZTO014921
- GWHGAZTO017421
- GWHGAZTO017492
- GWHGAZTO019593
- GWHGAZTO019594
- GWHGAZTO021191
- GWHGAZTO022266
- GWHGAZTO025731
- GWHGAZTO026717
- GWHGAZTO026774
- GWHGAZTO027568
- GWHGAZTO027569
- GWHGAZTO027829
- GWHGAZTO029764
- GWHGAZTO030034
- GWHGAZTO031595
- GWHGAZTO031758
- GWHGAZTO034970
- GWHGAZTO035598
- GWHGAZTO037276
- GWHGAZTO037439
- GWHGAZTO037825
- GWHGAZTO039085
- GWHGAZTO040664
- GWHGAZTO041719
- GWHGAZTO042273
- GWHGAZTO042274
- GWHGAZTO047422
- GWHGAZTO050679
- GWHGAZTO052717
- GWHGAZTO053790
- GWHGAZTO056442
- GWHGAZTO056725
- GWHGAZTO056909
- GWHGAZTO057108
- GWHGAZTO057457
- GWHGAZTO057721
- GWHGAZTO058494
- GWHGAZTO065746
- GWHGAZTO066773
- GWHGAZTO069138
- GWHGAZTO069208
- GWHGAZTO071274
- GWHGAZTO072650
- GWHGAZTO072797
- GWHGAZTO075686
- GWHGAZTO076619
- GWHGAZTO076665
- GWHGAZTO077425
- GWHGAZTO077703
- GWHGAZTO079451
- GWHGAZTO083878
- GWHGAZTO084529
- GWHGAZTO086129
- GWHGAZTO086293
- GWHGAZTO086657
- GWHGAZTO087794
- GWHGAZTO088165
- GWHGAZTO089445
- GWHGAZTO089712
- GWHGAZTO089925
- GWHGAZTO094087
- GWHGAZTO097158
- GWHGAZTO099106

Solute transport > channels > CorA family (33):
GWHGAZTO000392, GWHGAZTO003679, GWHGAZTO004262, GWHGAZTO006169, GWHGAZTO006170, GWHGAZTO006529, GWHGAZTO009633, GWHGAZTO022008, GWHGAZTO022026, GWHGAZTO026027, GWHGAZTO026620, GWHGAZTO029633, GWHGAZTO030309, GWHGAZTO039860, GWHGAZTO046592, GWHGAZTO056056, GWHGAZTO056602, GWHGAZTO058405, GWHGAZTO058484, GWHGAZTO058851, GWHGAZTO058852, GWHGAZTO061930, GWHGAZTO070369, GWHGAZTO071526, GWHGAZTO073821,
GWHGAZTO075656, GWHGAZTO075974, GWHGAZTO076513, GWHGAZTO079308, GWHGAZTO079997, GWHGAZTO088630, GWHGAZTO093453, GWHGAZTO097644

Solute transport > channels > AMT family (21):
GWHGAZTO035296, GWHGAZTO071222, GWHGAZTO070600, GWHGAZTO005794, GWHGAZTO084222, GWHGAZTO080091, GWHGAZTO076583, GWHGAZTO030415, GWHGAZTO019547, GWHGAZTO005795, GWHGAZTO070599, GWHGAZTO058128, GWHGAZTO071219, GWHGAZTO006183, GWHGAZTO077386, GWHGAZTO018972, GWHGAZTO013282, GWHGAZTO058126, GWHGAZTO019543, GWHGAZTO058499, GWHGAZTO027517

Solute transport > channels > mechanosensitive ion channel (MSL) (14):
GWHGAZTO080555, GWHGAZTO019986, GWHGAZTO074891, GWHGAZTO020105, GWHGAZTO086275, GWHGAZTO019985, GWHGAZTO071755, GWHGAZTO030884, GWHGAZTO031045, GWHGAZTO080554, GWHGAZTO030885, GWHGAZTO024776, GWHGAZTO080718, GWHGAZTO037425

Solute transport > channels > mechanosensitive cation channel (MCA) (2):
- GWHGAZTO000572
- GWHGAZTO022198

Solute transport > channels > calcium-permeable channel (OSCA) (22):
- GWHGAZTO000390
- GWHGAZTO003236
- GWHGAZTO006940
- GWHGAZTO010001
- GWHGAZTO015626
- GWHGAZTO016031
- GWHGAZTO022022
- GWHGAZTO025951
- GWHGAZTO026459
- GWHGAZTO034668
- GWHGAZTO036503
- GWHGAZTO042058
- GWHGAZTO055604
- GWHGAZTO059278
- GWHGAZTO062238
- GWHGAZTO067482
- GWHGAZTO067828
- GWHGAZTO075893
- GWHGAZTO076368
- GWHGAZTO083572
- GWHGAZTO085398
- GWHGAZTO089739

Solute transport > channels > chloride anion channel (VCCN) (2):
GWHGAZTO000023 GWHGAZTO021676

Solute transport > channels > ligand-gated cation channel (GLR) (45):
GWHGAZTO016295, GWHGAZTO016296, GWHGAZTO021179, GWHGAZTO031125, GWHGAZTO036986, GWHGAZTO037279, GWHGAZTO037280, GWHGAZTO037283, GWHGAZTO037284, GWHGAZTO037285, GWHGAZTO041674, GWHGAZTO044215, GWHGAZTO051463, GWHGAZTO051465, GWHGAZTO051466, GWHGAZTO051467, GWHGAZTO051470, GWHGAZTO051473, GWHGAZTO051475, GWHGAZTO051476, GWHGAZTO051479, GWHGAZTO051480, GWHGAZTO068024, GWHGAZTO072786, GWHGAZTO073711,
GWHGAZTO080802, GWHGAZTO085870, GWHGAZTO086131, GWHGAZTO086132, GWHGAZTO086133, GWHGAZTO086135, GWHGAZTO086137, GWHGAZTO086138, GWHGAZTO086139, GWHGAZTO086140, GWHGAZTO088888, GWHGAZTO089395, GWHGAZTO091721, GWHGAZTO097896, GWHGAZTO097898, GWHGAZTO097899, GWHGAZTO097900, GWHGAZTO097903, GWHGAZTO097907, GWHGAZTO097908
